One subsystem of EMBL GEMs Planktothrix serta PCC 8927, a genome-scale metabolic model of Planktothrix serta PCC 8927: 46 reactions and 50 genes.
The model file names no subsystems; reactions are grouped by the subsystem or pathway that their identifiers have in BiGG, VMH, KEGG or MetaCyc, so a group may be only a fragment of its pathway.

1. 3  AMP transport inout via proton symport
   3'-AMP [extracellular space] + H+ [extracellular space] ⇌ H+ [cytosol] + 3'-AMP [cytosol]

2. 3  CMP transport in via proton symport
   3'-cmp [extracellular space] + H+ [extracellular space] ⇌ H+ [cytosol] + 3'-cmp [cytosol]

3. Guanosine 3  phsophate transport inout via proton symport
   3'-GMP [extracellular space] + H+ [extracellular space] ⇌ H+ [cytosol] + 3'-GMP [cytosol]

4. 3  UMP transport in via proton symport
   3'-UMP [extracellular space] + H+ [extracellular space] ⇌ H+ [cytosol] + 3'-UMP [cytosol]

5. L-arabinose transport via ABC system, EC 3.6.3.17
   ATP [cytosol] + H2O [cytosol] + L-Arabinose [extracellular space] → ADP [cytosol] + L-Arabinose [cytosol] + H+ [cytosol] + Phosphate [cytosol]
   Genes: WP_083618634.1 and WP_083626158.1 and WP_083626991.1

6. L-arabinose transport via proton symport
   L-Arabinose [extracellular space] + H+ [extracellular space] ⇌ L-Arabinose [cytosol] + H+ [cytosol]

7. Calcium efflux  via ABC system, EC 3.6.3, 3.6.3.8
   ATP [cytosol] + Calcium [cytosol] + H2O [cytosol] → ADP [cytosol] + H+ [cytosol] + Phosphate [cytosol] + Calcium [extracellular space]
   Genes: WP_083623588.1

8. Citrate transport in via Ni complex
   Citrate [extracellular space] + H+ [extracellular space] + Nickel [extracellular space] → Citrate [cytosol] + H+ [cytosol] + Nickel [cytosol]

9. Cytidine transport in via proton symport
   Cytidine [extracellular space] + H+ [extracellular space] → Cytidine [cytosol] + H+ [cytosol]
   Genes: WP_083625211.1

10. Dodecanoate transport via proton symport
   Dodecanoate (n-C12:0) [periplasm] + H+ [periplasm] → Dodecanoate (n-C12:0) [cytosol] + H+ [cytosol]

11. DTMP transport inout via proton symport
   DTMP [extracellular space] + H+ [extracellular space] ⇌ DTMP [cytosol] + H+ [cytosol]

12. Iron (II) transport via ABC system
   ATP [cytosol] + H2O [cytosol] + Fe2+ [extracellular space] → ADP [cytosol] + Fe2+ [cytosol] + H+ [cytosol] + Phosphate [cytosol]
   Genes: WP_083620868.1 or WP_083624050.1

13. D-fructose transport in via proton symport (periplasm)
   D-Fructose [periplasm] + H+ [periplasm] → D-Fructose [cytosol] + H+ [cytosol]
   Genes: WP_083617867.1

14. D-glucose transport via ABC system, EC 3.6.3.17
   ATP [cytosol] + H2O [cytosol] + D-Glucose [extracellular space] → ADP [cytosol] + D-Glucose [cytosol] + H+ [cytosol] + Phosphate [cytosol]
   Genes: WP_083621917.1 and WP_083621919.1 and WP_083621922.1

15. D-gluconate transport via proton symport, reversible
   D-Gluconate [extracellular space] + H+ [extracellular space] ⇌ D-Gluconate [cytosol] + H+ [cytosol]

16. L-glutamate transport via ABC system, EC 3.6.3.21
   ATP [cytosol] + H2O [cytosol] + L-Glutamate [extracellular space] → ADP [cytosol] + L-Glutamate [cytosol] + H+ [cytosol] + Phosphate [cytosol]
   Genes: WP_083617971.1 and WP_083624448.1

17. L glutamate transport via proton symport  reversible
   L-Glutamate [extracellular space] + H+ [extracellular space] ⇌ L-Glutamate [cytosol] + H+ [cytosol]
   Genes: WP_083619902.1

18. Na+/glutamate symport
   L-Glutamate [extracellular space] + Sodium [extracellular space] → L-Glutamate [cytosol] + Sodium [cytosol]
   Genes: WP_083619902.1

19. Sn-Glycerol 3-phosphate transport via ABC system, EC 3.6.3.20
   ATP [cytosol] + H2O [cytosol] + Glycerol 3-phosphate [extracellular space] → ADP [cytosol] + Glycerol 3-phosphate [cytosol] + H+ [cytosol] + Phosphate [cytosol]
   Genes: WP_083616579.1 and WP_083618634.1 and WP_083619399.1

20. Hexadecanoate transport via proton symport
   H+ [periplasm] + Hexadecanoate (n-C16:0) [periplasm] → H+ [cytosol] + Hexadecanoate (n-C16:0) [cytosol]
   Genes: WP_083618192.1

21. Hexanesulfonate transport via ABC system
   ATP [cytosol] + H2O [cytosol] + Hexanesulfonate [extracellular space] → ADP [cytosol] + H+ [cytosol] + Phosphate [cytosol] + Hexanesulfonate [cytosol]

22. Indoleacetaldehyde transport  extracellular
   Indole 3 acetaldehyde [cytosol] ⇌ Indole 3 acetaldehyde [extracellular space]

23. Potassium transport via uniport (facilitated diffusion)
   Potassium [extracellular space] → Potassium [cytosol]
   Genes: WP_083617652.1

24. Lactose transport via PEP:Pyr PTS
   Phosphoenolpyruvate [cytosol] + Lactose [extracellular space] → Pyruvate [cytosol] + Lactose-6-phosphate [cytosol]

25. Maltose transport via ABC system, EC 3.6.3.19
   ATP [cytosol] + H2O [cytosol] + Maltose [extracellular space] → ADP [cytosol] + H+ [cytosol] + Maltose [cytosol] + Phosphate [cytosol]
   Genes: WP_083621917.1 and WP_083621919.1 and WP_083621922.1

26. MALTHPabc
   ATP [cytosol] + H2O [cytosol] + Maltoheptaose [extracellular space] → ADP [cytosol] + H+ [cytosol] + Maltoheptaose [cytosol] + Phosphate [cytosol]
   Genes: WP_083621917.1 and WP_083621919.1 and WP_083621922.1

27. Magnesium transport in/out via permease (no H+)
   Magnesium [extracellular space] → Magnesium [cytosol]
   Genes: WP_083623010.1

28. Molybdate transport via ABC system, EC 3.6.3.29
   ATP [cytosol] + H2O [cytosol] + Molybdate [extracellular space] → ADP [cytosol] + H+ [cytosol] + Molybdate [cytosol] + Phosphate [cytosol]
   Genes: WP_083618515.1

29. Active co2 transporter facilitator (periplasm)
   3 H+ [cytosol] + H2O [cytosol] + NADPH [cytosol] + CO2 [periplasm] + Plastoquinone [periplasm] → Bicarbonate [cytosol] + NADP+ [cytosol] + 3 H+ [periplasm] + Plastoquinol [periplasm]
   Genes: WP_072718238.1 and WP_083617709.1 and WP_083620143.1 and WP_083620657.1 and WP_083622558.1 and WP_083624684.1 and WP_083625346.1 and WP_083625814.1 and WP_083626108.1 and WP_083626112.1 and WP_083626114.1 and WP_083626341.1 and WP_083626345.1 and WP_083626577.1 and WP_083627064.1 and WP_083627065.1 and WP_083627066.1

30. Ammonia ireversible transport (periplasm)
   H+ [periplasm] + Ammonium [periplasm] → H+ [cytosol] + Ammonium [cytosol]
   Genes: WP_083625256.1 or WP_083625258.1

31. O-antigen unit (O5) translocase
   H+ [periplasm] + Undecaprenyl diphosphate galactose-rhamnose-mannose-abequose-acetyl [cytosol] → H+ [cytosol] + Undecaprenyl diphosphate galactose-rhamnose-mannose-abequose-acetyl [periplasm]

32. O-antigen unit (O5) translocase
   Undecaprenyl diphosphate galactose-rhamnose-mannose-abequose-acetyl [periplasm] → Undecaprenyl diphosphate galactose-rhamnose-mannose-abequose-acetyl [extracellular space]

33. Octadecanoate transport via proton symport
   H+ [periplasm] + Octadecanoate (n-C18:0) [periplasm] → H+ [cytosol] + Octadecanoate (n-C18:0) [cytosol]

34. Octadecenoate transport via proton symport
   H+ [periplasm] + Octadecenoate (n-C18:1) [periplasm] → H+ [cytosol] + Octadecenoate (n-C18:1) [cytosol]

35. L phenylalanine reversible transport via proton symport
   H+ [extracellular space] + L-Phenylalanine [extracellular space] ⇌ H+ [cytosol] + L-Phenylalanine [cytosol]

36. Phosphate transport via ABC system, EC 3.6.3.27
   ATP [cytosol] + H2O [cytosol] + Phosphate [extracellular space] → ADP [cytosol] + H+ [cytosol] + 2 Phosphate [cytosol]
   Genes: WP_083626056.1

37. D-ribose transport via ABC system, EC 3.6.3.17
   ATP [cytosol] + H2O [cytosol] + D-Ribose [extracellular space] → ADP [cytosol] + H+ [cytosol] + Phosphate [cytosol] + D-Ribose [cytosol]
   Genes: WP_083621917.1 and WP_083621919.1 and WP_083621922.1

38. Sulfate transport in via proton symport
   H+ [extracellular space] + Sulfate [extracellular space] → H+ [cytosol] + Sulfate [cytosol]
   Genes: WP_083618438.1 or WP_083622449.1 or WP_083622928.1

39. Sulfur diffusion
   Sulfur [extracellular space] ⇌ Sulfur [cytosol]
   Genes: none (spontaneous)

40. Thymidine transport in via proton symport
   H+ [extracellular space] + Thymidine [extracellular space] → H+ [cytosol] + Thymidine [cytosol]
   Genes: WP_083625211.1

41. Trehalose  transport via ABC system
   ATP [cytosol] + H2O [cytosol] + Trehalose [extracellular space] → ADP [cytosol] + H+ [cytosol] + Phosphate [cytosol] + Trehalose [cytosol]
   Genes: WP_083621917.1 and WP_083621919.1 and WP_083621922.1

42. Tetradecanoate transport via proton symport
   H+ [periplasm] + Tetradecanoate (n-C14:0) [periplasm] → H+ [cytosol] + Tetradecanoate (n-C14:0) [cytosol]

43. D-xylose transport via ABC system
   ATP [cytosol] + H2O [cytosol] + D-Xylose [extracellular space] → ADP [cytosol] + H+ [cytosol] + Phosphate [cytosol] + D-Xylose [cytosol]
   Genes: WP_083621917.1 and WP_083621919.1 and WP_083621922.1

44. D-xylose transport in via proton symport
   H+ [extracellular space] + D-Xylose [extracellular space] → H+ [cytosol] + D-Xylose [cytosol]
   Genes: WP_083617066.1

45. Cobalt transport via ABC system
   ATP [cytosol] + H2O [cytosol] + Co2+ [extracellular space] → ADP [cytosol] + Co2+ [cytosol] + H+ [cytosol] + Phosphate [cytosol]
   Genes: (WP_083617922.1 and WP_083625222.1 and WP_083625250.1) or (WP_083624057.1 and WP_083624059.1 and WP_083624886.1)

46. Cobalt (Co+2) transport via diffusion (extracellular to cytoplasm)
   Co2+ [cytosol] ⇌ Co2+ [extracellular space]
   Genes: WP_083623010.1

Genes: WP_083618634.1, WP_083626158.1, WP_083626991.1, WP_083623588.1, WP_083617922.1, WP_083625222.1, WP_083625250.1, WP_083624057.1, WP_083624059.1, WP_083624886.1, WP_083623010.1, WP_083625211.1, WP_083620868.1, WP_083624050.1, WP_083617867.1, WP_083621917.1, WP_083621919.1, WP_083621922.1, WP_083617971.1, WP_083624448.1, WP_083619902.1, WP_083616579.1, WP_083619399.1, WP_083618192.1, WP_083617652.1, WP_083618515.1, WP_072718238.1, WP_083617709.1, WP_083620143.1, WP_083620657.1, WP_083622558.1, WP_083624684.1, WP_083625346.1, WP_083625814.1, WP_083626108.1, WP_083626112.1, WP_083626114.1, WP_083626341.1, WP_083626345.1, WP_083626577.1, WP_083627064.1, WP_083627065.1, WP_083627066.1, WP_083625256.1, WP_083625258.1, WP_083626056.1, WP_083618438.1, WP_083622449.1, WP_083622928.1, WP_083617066.1

Subsystem: Transport